One subsystem of Gut microbiome atlas model msp_0727, a genome-scale metabolic model of unclassified Clostridiales 4 (metagenomic species pangenome msp_0727): 3 reactions.
The model file names no subsystems; reactions are grouped by the subsystem or pathway that their identifiers have in BiGG, VMH, KEGG or MetaCyc, so a group may be only a fragment of its pathway.

- 2 NADPH + 2 H+ + Trinitrotoluene -> H2O + 2 NADP + 4-Hydroxylamino-2,6-dinitrotoluene in the cytosol. rxn07804 (EC 1.-.-.-), no gene assigned.
- 2 NADH + 2 H+ + Trinitrotoluene -> H2O + 2 NAD + 4-Hydroxylamino-2,6-dinitrotoluene in the cytosol. rxn07807 (EC 1.-.-.-), no gene assigned.
- 2 NADH + 2 H+ + Trinitrotoluene <-> H2O + 2 NAD + 2-Hydroxylamino-4,6-dinitrotoluene in the cytosol. rxn07832 (EC 1.-.-.-), no gene assigned.

Subsystem: Nitrotoluene degradation